Organism: Fusarium langsethiae. Proteins placed by automatic annotation (unreviewed entries).

Sub-pathway: glutathione from L-cysteine and L-glutamate
Step 1 of 2: glutamate--cysteine ligase (EC 6.3.2.2). Genes: FLAG1_00395 (A0A0N0DI75)
  L-cysteine + L-glutamate + ATP = gamma-L-glutamyl-L-cysteine + ADP + phosphate + H(+) [RHEA:13285]
Step 2 of 2: glutathione synthase (EC 6.3.2.3). Genes: FLAG1_01737 (A0A0M9F3W8)
  gamma-L-glutamyl-L-cysteine + glycine + ATP = glutathione + ADP + phosphate + H(+) [RHEA:13557]

Not placed at a step:
Other members. Genes: FLAG1_03773 (A0A0M9EZV7)

Pathway: glutathione biosynthesis (sulfur metabolism) in Fusarium langsethiae.
